# Histidine metabolism - Thermoleptolyngbya sichuanensis
KEGG pathway theu00340
Organism: Thermoleptolyngbya sichuanensis (Prokaryotes > Bacteria > Cyanobacteriota > Thermoleptolyngbya)
Projected from a reference pathway through KEGG orthologs, so not all of it need apply to this organism.
Class: Metabolism > Amino acid metabolism

## Histidine biosynthesis, PRPP => histidine (module M00026, partly present)
(1) 5-Phospho-alpha-D-ribose 1-diphosphate <=> 1-(5-Phospho-D-ribosyl)-ATP. 1-(5-Phospho-D-ribosyl)-ATP + Diphosphate <=> ATP + 5-Phospho-alpha-D-ribose 1-diphosphate (R01071, EC 2.4.2.17). Catalysed by ATP phosphoribosyltransferase: HPC62_06365; ATP phosphoribosyltransferase regulatory subunit: HPC62_21835.
(2) 1-(5-Phospho-D-ribosyl)-ATP => Phosphoribosyl-AMP. 1-(5-Phospho-D-ribosyl)-ATP + H2O <=> Phosphoribosyl-AMP + Diphosphate (R04035, EC 3.6.1.31). Catalysed by phosphoribosyl-AMP cyclohydrolase / phosphoribosyl-ATP pyrophosphohydrolase: HPC62_01720.
(3) Phosphoribosyl-AMP => 5-(5-Phospho-D-ribosylaminoformimino)-1-(5-phosphoribosyl)-imidazole-4-carboxamide. Phosphoribosyl-AMP + H2O <=> 5-(5-Phospho-D-ribosylaminoformimino)-1-(5-phosphoribosyl)-imidazole-4-carboxamide (R04037, EC 3.5.4.19). Catalysed by phosphoribosyl-AMP cyclohydrolase / phosphoribosyl-ATP pyrophosphohydrolase: HPC62_01720.
(4) 5-(5-Phospho-D-ribosylaminoformimino)-1-(5-phosphoribosyl)-imidazole-4-carboxamide <=> N-(5'-Phospho-D-1'-ribulosylformimino)-5-amino-1-(5''-phospho-D-ribosyl)-4-imidazolecarboxamide (R04640, EC 5.3.1.16). Catalysed by phosphoribosylformimino-5-aminoimidazole carboxamide ribotide isomerase: hisA (HPC62_12180).
(5) N-(5'-Phospho-D-1'-ribulosylformimino)-5-amino-1-(5''-phospho-D-ribosyl)-4-imidazolecarboxamide => D-erythro-1-(Imidazol-4-yl)glycerol 3-phosphate. N-(5'-Phospho-D-1'-ribulosylformimino)-5-amino-1-(5''-phospho-D-ribosyl)-4-imidazolecarboxamide + L-Glutamine <=> D-erythro-1-(Imidazol-4-yl)glycerol 3-phosphate + 1-(5'-Phosphoribosyl)-5-amino-4-imidazolecarboxamide + L-Glutamate (R04558, EC 4.3.2.10). Catalysed by imidazole glycerol-phosphate synthase subunit HisF: hisF (HPC62_07135); imidazole glycerol-phosphate synthase subunit HisH: hisH (HPC62_07615).
(6) D-erythro-1-(Imidazol-4-yl)glycerol 3-phosphate => 3-(Imidazol-4-yl)-2-oxopropyl phosphate. D-erythro-1-(Imidazol-4-yl)glycerol 3-phosphate <=> 3-(Imidazol-4-yl)-2-oxopropyl phosphate + H2O (R03457, EC 4.2.1.19). Catalysed by imidazoleglycerol-phosphate dehydratase: hisB (HPC62_03750).
(7) 3-(Imidazol-4-yl)-2-oxopropyl phosphate <=> L-Histidinol phosphate. L-Histidinol phosphate + 2-Oxoglutarate <=> 3-(Imidazol-4-yl)-2-oxopropyl phosphate + L-Glutamate (R03243, EC 2.6.1.9). Catalysed by histidinol-phosphate aminotransferase: HPC62_13820.
(8) L-Histidinol phosphate => L-Histidinol. Reaction R03013. No gene is listed for this step.
(9) L-Histidinol => L-Histidinal. L-Histidinol + NAD+ <=> L-Histidinal + NADH + H+ (R03012, EC 1.1.1.23). Catalysed by histidinol dehydrogenase: hisD (HPC62_04620).
(10) L-Histidinal => L-Histidine. L-Histidinal + H2O + NAD+ <=> L-Histidine + NADH + H+ (R01163, EC 1.1.1.23). Catalysed by histidinol dehydrogenase: hisD.

## Further reactions
L-Histidine => Hercynine. L-Histidine + 3 S-Adenosyl-L-methionine + H+ <=> Hercynine + 3 S-Adenosyl-L-homocysteine (R01169, EC 2.1.1.44). Catalysed by L-histidine Nalpha-methyltransferase: egtD (HPC62_04720).
N-Methylhistamine => Methylimidazole acetaldehyde. N-Methylhistamine + H2O + Oxygen <=> Methylimidazole acetaldehyde + Ammonia + Hydrogen peroxide (R04674, EC 1.4.3.4). Catalysed by monoamine oxidase: HPC62_05770.
